Organism: Acetobacter senegalensis. Proteins placed by automatic annotation (unreviewed entries).

Sub-pathway: XMP from xanthine
Step 1 of 1: xanthine phosphoribosyltransferase (EC 2.4.2.22); hypoxanthine phosphoribosyltransferase (EC 2.4.2.8). Genes: gpt (ASN_440, A0A0U5ER60)
  XMP + diphosphate = xanthine + 5-phospho-alpha-D-ribose 1-diphosphate [RHEA:10800]
  GMP + diphosphate = guanine + 5-phospho-alpha-D-ribose 1-diphosphate [RHEA:25424]
  IMP + diphosphate = hypoxanthine + 5-phospho-alpha-D-ribose 1-diphosphate [RHEA:17973]

Pathway: XMP biosynthesis via salvage pathway (purine metabolism) in Acetobacter senegalensis.
